UDP-N-acetyl-alpha-D-glucosamine biosynthesis in Onchocerca flexuosa

Class: Nucleotide-sugar biosynthesis. Proteins placed by automatic annotation (unreviewed entries).

Sub-pathway: N-acetyl-alpha-D-glucosamine 1-phosphate from alpha-D-glucosamine 6-phosphate (route I)
Step 1 of 2: glucosamine-phosphate N-acetyltransferase (EC 2.3.1.4). Genes: OFLC_LOCUS5152 (A0A183HCE0), X798_05705 (A0A238BRJ0)
  D-glucosamine 6-phosphate + acetyl-CoA = N-acetyl-D-glucosamine 6-phosphate + CoA + H(+) [RHEA:10292]
Step 2 of 2: phosphoacetylglucosamine mutase (EC 5.4.2.3). Genes: OFLC_LOCUS569 (A0A183GZA9), X798_02693 (A0A238BZP9)
  N-acetyl-alpha-D-glucosamine 1-phosphate = N-acetyl-D-glucosamine 6-phosphate [RHEA:23804]

Not placed at a step:
Other members. Genes: OFLC_LOCUS2186 (A0A183H3X6)
